MapMan bin: RNA biosynthesis > organelle machinery > RNA polymerase activities > plastid-encoded RNA polymerase (PEP) complex > essential co-factor components > component PAP11/MURE
Species: Cucumis sativus L.
Database: MapMan bin assignment (PLAZA 5.0)
Identifier: 15.6.1.2.2.11
Parent bin: RNA biosynthesis > organelle machinery > RNA polymerase activities > plastid-encoded RNA polymerase (PEP) complex > essential co-factor components

Genes assigned to this bin (1):
- CsaV3_5G002730
